Organism: Fragaria vesca
Source: MapMan bin assignment (PLAZA 5.0)

Genes assigned to this bin (1):
- FvH4_6g07100

MapMan bin: Vesicle trafficking > post-Golgi trafficking > target membrane fusion > membrane fusion complexes > Qa-type SNARE components > SYP4-group component
Identifier: 22.3.5.1.1.4
Parent bin: Vesicle trafficking > post-Golgi trafficking > target membrane fusion > membrane fusion complexes > Qa-type SNARE components
